Glycerol degradation via glycerol kinase pathway in Colletotrichum sojae

Class: Polyol metabolism. Proteins placed by automatic annotation (unreviewed entries).

Other members. Genes: CSOJ01_05981 (A0A8H6JDM2), CSOJ01_15322 (A0A8H6MIW1)
